Type IVB secretion/DNA transfer system in Fluviicola taffensis DSM 16823

Genome GCF_000194605.1 (Bacteroidota); 1 of 7 orthologous groups present.

- DotG, Type IVB secretion/DNA transfer system protein DotG/IcmE, contains pentapeptide repeats (COG1357): FLUTA_RS03695 (WP_013685510.1, 189 aa), FLUTA_RS17585 (WP_013688256.1, 191 aa), FLUTA_RS18795 (WP_013688490.1, 298 aa)
Not found in this genome: DotC (COG6034), DotD (COG6035), DotE (COG6036), DotF (COG6037), DotH (COG6038), DotN (COG6039)
